Glyoxylate and dicarboxylate metabolism - Desulfobacula toluolica
KEGG pathway dto00630
Organism: Desulfobacula toluolica (Prokaryotes > Bacteria > Thermodesulfobacteriota > Desulfobacula)
Genes are placed on KEGG's reference pathway by orthology. The organism may not use every step.
Class: Metabolism > Carbohydrate metabolism

[Glyoxylate cycle (module M00012, partly present)]
1) Acetyl-CoA + Oxaloacetate <=> Citrate. Citrate + CoA <=> Acetyl-CoA + H2O + Oxaloacetate (R00351, EC 2.3.3.1, 2.3.3.5). Catalysed by citrate synthase: gltA (TOL2_C17330), gltA2 (TOL2_C38950).
2) Citrate <=> cis-Aconitate. Citrate <=> cis-Aconitate + H2O (R01325, EC 4.2.1.3). Catalysed by aconitate hydratase: acnA (TOL2_C25090).
3) cis-Aconitate <=> Isocitrate. Isocitrate <=> cis-Aconitate + H2O (R01900, EC 4.2.1.3). Catalysed by aconitate hydratase: acnA.
4) Isocitrate => Glyoxylate. Reaction R00479. No gene is listed for this step.
5) Acetyl-CoA + Glyoxylate => (S)-Malate. Reaction R00472 or R00473 then R10612. No gene is listed for this step.
6) (S)-Malate <=> Oxaloacetate. (S)-Malate + NAD+ <=> Oxaloacetate + NADH + H+ (R00342, EC 1.1.1.37). Catalysed by malate dehydrogenase: mdh (TOL2_C28250), mdh2 (TOL2_C28260).

[Propanoyl-CoA metabolism, propanoyl-CoA => succinyl-CoA (module M00741, partly present)]
1) Propanoyl-CoA => (S)-Methylmalonyl-CoA. Reaction R01859. No gene is listed for this step.
2) (S)-Methylmalonyl-CoA => (R)-Methylmalonyl-CoA. (R)-Methylmalonyl-CoA <=> (S)-Methylmalonyl-CoA (R02765, EC 5.1.99.1). Catalysed by methylmalonyl-CoA/ethylmalonyl-CoA epimerase: TOL2_C04730, TOL2_C41550, TOL2_C32210.
3) (R)-Methylmalonyl-CoA <=> Succinyl-CoA (R00833, EC 5.4.99.2). Catalysed by methylmalonyl-CoA mutase: sbm (TOL2_C04740).

[Further reactions]
  Acetyl-CoA => Acetoacetyl-CoA. 2 Acetyl-CoA <=> CoA + Acetoacetyl-CoA (R00238, EC 2.3.1.9). Catalysed by acetyl-CoA C-acetyltransferase: atoB (TOL2_C06770), TOL2_C11420, thlA (TOL2_C35070).
  (R)-3-Hydroxybutanoyl-CoA => Crotonoyl-CoA. (R)-3-Hydroxybutanoyl-CoA <=> Crotonoyl-CoA + H2O (R03027, EC 4.2.1.55). Catalysed by 3-hydroxybutyryl-CoA dehydratase: TOL2_C36940.
  (2S)-Ethylmalonyl-CoA <=> (2R)-Ethylmalonyl-CoA (R09979, EC 5.1.99.1). Catalysed by methylmalonyl-CoA/ethylmalonyl-CoA epimerase: TOL2_C04730, TOL2_C41550, TOL2_C32210.
  2-Phosphoglycolate => Glycolate. 2-Phosphoglycolate + H2O <=> Glycolate + Orthophosphate (R01334, EC 3.1.3.18). Catalysed by phosphoglycolate phosphatase: TOL2_C15750.
  Glycolate + Oxygen <=> Glyoxylate + Hydrogen peroxide (R00475, EC 1.1.3.15). Catalysed by glycolate dehydrogenase FAD-linked subunit: glcD (TOL2_C11340), glcD (TOL2_C22880); glycolate dehydrogenase iron-sulfur subunit: TOL2_C37580.
  Hydrogen peroxide => Oxygen. 2 Hydrogen peroxide <=> Oxygen + 2 H2O (R00009, EC 1.11.1.6). Catalysed by catalase: katA (TOL2_C02280).
  Glycine => L-Serine. 5,10-Methylenetetrahydrofolate + Glycine + H2O <=> Tetrahydrofolate + L-Serine (R00945, EC 2.1.2.1). Catalysed by glycine hydroxymethyltransferase: glyA (TOL2_C33730).
  Glycine => Ammonia. Glycine + Tetrahydrofolate + NAD+ <=> 5,10-Methylenetetrahydrofolate + Ammonia + CO2 + NADH + H+ (R01221, EC 1.4.1.27). Catalysed by glycine cleavage system P protein (glycine dehydrogenase) subunit 1: gcvPA (TOL2_C20960); glycine cleavage system P protein (glycine dehydrogenase) subunit 2: gcvPB (TOL2_C20970); dihydrolipoyl dehydrogenase: lpdA (TOL2_C21000); glycine cleavage system T protein (aminomethyltransferase): TOL2_C39830; glycine cleavage system H protein: gcvH (TOL2_C20950).
  Formate <=> CO2. Formate + NAD+ <=> H+ + CO2 + NADH (R00519, EC 1.17.1.9). Catalysed by formate dehydrogenase major subunit: morA (TOL2_C11990), fdhA3 (TOL2_C29270); formate dehydrogenase iron-sulfur subunit: fdhB (TOL2_C29290), TOL2_C17690, hmcB (TOL2_C36830).
  Glycolate => Glyoxylate. Glycolate + Acceptor <=> Glyoxylate + Reduced acceptor (R00476, EC 1.1.99.14). Catalysed by glycolate dehydrogenase FAD-linked subunit: glcD; glycolate dehydrogenase iron-sulfur subunit: TOL2_C37580.
  L-Glutamate => L-Glutamine. ATP + L-Glutamate + Ammonia <=> ADP + Orthophosphate + L-Glutamine (R00253, EC 6.3.1.2). Catalysed by glutamine synthetase: glnA2 (TOL2_C42790), glnA (TOL2_C15720).
  Acetate => Acetyl-CoA. ATP + Acetate + CoA <=> AMP + Diphosphate + Acetyl-CoA (R00235, EC 6.2.1.1). Catalysed by acetyl-CoA synthetase: acsA (TOL2_C05220), acsA4 (TOL2_C31520).

[Compounds on the reference map, across all species]
Oxygen; CO2; Ammonia; Pyruvate; Acetyl-CoA; L-Glutamate; 2-Oxoglutarate; Hydrogen peroxide; Acetate; Oxaloacetate; Glycine; Succinate; Glyoxylate; Formate; L-Glutamine; L-Serine; Succinyl-CoA; Propanoyl-CoA; Glycerone phosphate; Butanoyl-CoA; (S)-Malate; Citrate; Glycolate; Hydroxypyruvate; 3-Phospho-D-glycerate; Oxalate; D-Glycerate; Glycolaldehyde; Isocitrate; Oxalyl-CoA; Acetoacetyl-CoA; cis-Aconitate; meso-Tartaric acid; 2-Phospho-D-glycerate; (S)-Methylmalonyl-CoA; Formyl-CoA; Crotonoyl-CoA; Pentanoyl-CoA; (R,R)-Tartaric acid; Dihydroxyfumarate; 2-Phosphoglycolate; 4-Hydroxy-2-oxoglutarate; 2-Hydroxy-3-oxopropanoate; D-Ribulose 1,5-bisphosphate; (R)-Methylmalonyl-CoA; Ethylene glycol; Mesaconate; 3-Ethylmalate; 3-Oxalomalate; 3-Propylmalate; Formyl phosphate; 2-Hydroxy-3-oxoadipate; 2-Hydroxy-3-oxosuccinate; trans-2,3-Epoxysuccinate; (R)-3-Hydroxybutanoyl-CoA; L-threo-3-Methylaspartate; L-Malyl-CoA; L-erythro-3-Methylmalyl-CoA; 2-Methylfumaryl-CoA; N-Formylderivatives; (2S)-Ethylmalonyl-CoA; (2S)-Methylsuccinyl-CoA; (2R)-Ethylmalonyl-CoA; D-Ribulose 1-phosphate

[Modules complete in this genome]
  Glycine cleavage system (M00621)

[Related pathways]
  Glycolysis / Gluconeogenesis; Citrate cycle (TCA cycle); Pentose phosphate pathway; Ascorbate and aldarate metabolism; Fatty acid degradation; Purine metabolism; Alanine, aspartate and glutamate metabolism; Glycine, serine and threonine metabolism; Pyruvate metabolism; Carbon fixation by Calvin cycle; Vitamin B6 metabolism; Nitrogen metabolism
